Pathway: Fatty acid elongation - Hirundo rustica (Barn swallow)
KEGG pathway hrt00062
Organism: Hirundo rustica (Barn swallow) (Eukaryotes > Animals > Birds > Passeriformes)
The steps and any description are KEGG's general ones. This genome's genes are matched to them by orthology.
Class: Metabolism > Lipid metabolism

Fatty acid elongation in mitochondria (module M00085, complete in this genome)
1) Acyl-CoA + Acetyl-CoA => 3-Oxoacyl-CoA. Acyl-CoA + Acetyl-CoA <=> CoA + 3-Oxoacyl-CoA (R00391, EC 2.3.1.16). Catalysed by acetyl-CoA acyltransferase 2: ACAA2 (120765692); acetyl-CoA acyltransferase: HADHB (120751015).
2) 3-Oxoacyl-CoA <=> (3S)-3-Hydroxyacyl-CoA. (3S)-3-Hydroxyacyl-CoA + NAD+ <=> 3-Oxoacyl-CoA + NADH + H+ (R01778, EC 1.1.1.211, 1.1.1.35). Catalysed by 3-hydroxyacyl-CoA dehydrogenase: HADH (120752736); enoyl-CoA hydratase / long-chain 3-hydroxyacyl-CoA dehydrogenase: HADHA (120751016).
3) (3S)-3-Hydroxyacyl-CoA <=> trans-2,3-Dehydroacyl-CoA. (3S)-3-Hydroxyacyl-CoA <=> trans-2,3-Dehydroacyl-CoA + H2O (R02685, EC 4.2.1.17). Catalysed by enoyl-CoA hydratase: ECHS1 (120755852); enoyl-CoA hydratase / long-chain 3-hydroxyacyl-CoA dehydrogenase: HADHA.
4) trans-2,3-Dehydroacyl-CoA => Acyl-CoA. Acyl-CoA + NADP+ <=> trans-2,3-Dehydroacyl-CoA + NADPH + H+ (R07162, EC 1.3.1.38). Catalysed by mitochondrial enoyl-[acyl-carrier protein] reductase / trans-2-enoyl-CoA reductase: MECR (120763228).
5) From the substrate of step 1: Butanoyl-CoA + Acetyl-CoA => 3-Oxohexanoyl-CoA. Acetyl-CoA + Butanoyl-CoA <=> CoA + 3-Oxohexanoyl-CoA (R01177, EC 2.3.1.16). Catalysed by acetyl-CoA acyltransferase 2: ACAA2; acetyl-CoA acyltransferase: HADHB.
6) 3-Oxohexanoyl-CoA <=> (S)-Hydroxyhexanoyl-CoA. (S)-Hydroxyhexanoyl-CoA + NAD+ <=> 3-Oxohexanoyl-CoA + NADH + H+ (R04748, EC 1.1.1.211, 1.1.1.35). Catalysed by 3-hydroxyacyl-CoA dehydrogenase: HADH; enoyl-CoA hydratase / long-chain 3-hydroxyacyl-CoA dehydrogenase: HADHA.
7) (S)-Hydroxyhexanoyl-CoA <=> trans-Hex-2-enoyl-CoA. (S)-Hydroxyhexanoyl-CoA <=> trans-Hex-2-enoyl-CoA + H2O (R04749, EC 4.2.1.17). Catalysed by enoyl-CoA hydratase: ECHS1; enoyl-CoA hydratase / long-chain 3-hydroxyacyl-CoA dehydrogenase: HADHA.
8) trans-Hex-2-enoyl-CoA => Hexanoyl-CoA. trans-Hex-2-enoyl-CoA + NADPH + H+ <=> Hexanoyl-CoA + NADP+ (R06985, EC 1.3.1.38). Catalysed by mitochondrial enoyl-[acyl-carrier protein] reductase / trans-2-enoyl-CoA reductase: MECR.
9) Hexanoyl-CoA + Acetyl-CoA => 3-Oxooctanoyl-CoA. Hexanoyl-CoA + Acetyl-CoA <=> CoA + 3-Oxooctanoyl-CoA (R04747, EC 2.3.1.16). Catalysed by acetyl-CoA acyltransferase 2: ACAA2; acetyl-CoA acyltransferase: HADHB.
10) 3-Oxooctanoyl-CoA <=> (S)-3-Hydroxyoctanoyl-CoA. (S)-3-Hydroxyoctanoyl-CoA + NAD+ <=> 3-Oxooctanoyl-CoA + NADH + H+ (R04745, EC 1.1.1.211, 1.1.1.35). Catalysed by 3-hydroxyacyl-CoA dehydrogenase: HADH; enoyl-CoA hydratase / long-chain 3-hydroxyacyl-CoA dehydrogenase: HADHA.
11) (S)-3-Hydroxyoctanoyl-CoA <=> trans-Oct-2-enoyl-CoA. (S)-3-Hydroxyoctanoyl-CoA <=> trans-Oct-2-enoyl-CoA + H2O (R04746, EC 4.2.1.17). Catalysed by enoyl-CoA hydratase: ECHS1; enoyl-CoA hydratase / long-chain 3-hydroxyacyl-CoA dehydrogenase: HADHA.
12) trans-Oct-2-enoyl-CoA => Octanoyl-CoA. Octanoyl-CoA + NADP+ <=> trans-Oct-2-enoyl-CoA + NADPH + H+ (R03776, EC 1.3.1.38). Catalysed by mitochondrial enoyl-[acyl-carrier protein] reductase / trans-2-enoyl-CoA reductase: MECR.
13) Octanoyl-CoA + Acetyl-CoA => 3-Oxodecanoyl-CoA. Octanoyl-CoA + Acetyl-CoA <=> CoA + 3-Oxodecanoyl-CoA (R03778, EC 2.3.1.16). Catalysed by acetyl-CoA acyltransferase 2: ACAA2; acetyl-CoA acyltransferase: HADHB.
14) 3-Oxodecanoyl-CoA <=> (S)-Hydroxydecanoyl-CoA. (S)-Hydroxydecanoyl-CoA + NAD+ <=> 3-Oxodecanoyl-CoA + NADH + H+ (R04743, EC 1.1.1.211, 1.1.1.35). Catalysed by 3-hydroxyacyl-CoA dehydrogenase: HADH; enoyl-CoA hydratase / long-chain 3-hydroxyacyl-CoA dehydrogenase: HADHA.
15) (S)-Hydroxydecanoyl-CoA <=> trans-Dec-2-enoyl-CoA. (S)-Hydroxydecanoyl-CoA <=> trans-Dec-2-enoyl-CoA + H2O (R04744, EC 4.2.1.17). Catalysed by enoyl-CoA hydratase: ECHS1; enoyl-CoA hydratase / long-chain 3-hydroxyacyl-CoA dehydrogenase: HADHA.
16) trans-Dec-2-enoyl-CoA => Decanoyl-CoA. Decanoyl-CoA + NADP+ <=> trans-Dec-2-enoyl-CoA + NADPH + H+ (R04753, EC 1.3.1.38). Catalysed by mitochondrial enoyl-[acyl-carrier protein] reductase / trans-2-enoyl-CoA reductase: MECR.
17) Decanoyl-CoA + Acetyl-CoA => 3-Oxododecanoyl-CoA. Decanoyl-CoA + Acetyl-CoA <=> CoA + 3-Oxododecanoyl-CoA (R04742, EC 2.3.1.16). Catalysed by acetyl-CoA acyltransferase 2: ACAA2; acetyl-CoA acyltransferase: HADHB.
18) 3-Oxododecanoyl-CoA <=> (S)-3-Hydroxydodecanoyl-CoA. (S)-3-Hydroxydodecanoyl-CoA + NAD+ <=> 3-Oxododecanoyl-CoA + NADH + H+ (R04741, EC 1.1.1.211, 1.1.1.35). Catalysed by 3-hydroxyacyl-CoA dehydrogenase: HADH; enoyl-CoA hydratase / long-chain 3-hydroxyacyl-CoA dehydrogenase: HADHA.
19) (S)-3-Hydroxydodecanoyl-CoA <=> 2-trans-Dodecenoyl-CoA. (S)-3-Hydroxydodecanoyl-CoA <=> 2-trans-Dodecenoyl-CoA + H2O (R04170, EC 4.2.1.17). Catalysed by enoyl-CoA hydratase: ECHS1; enoyl-CoA hydratase / long-chain 3-hydroxyacyl-CoA dehydrogenase: HADHA.
20) 2-trans-Dodecenoyl-CoA => Lauroyl-CoA. Lauroyl-CoA + NADP+ <=> 2-trans-Dodecenoyl-CoA + NADPH + H+ (R03856, EC 1.3.1.38). Catalysed by mitochondrial enoyl-[acyl-carrier protein] reductase / trans-2-enoyl-CoA reductase: MECR.
21) Lauroyl-CoA + Acetyl-CoA => 3-Oxotetradecanoyl-CoA. Lauroyl-CoA + Acetyl-CoA <=> CoA + 3-Oxotetradecanoyl-CoA (R03858, EC 2.3.1.16). Catalysed by acetyl-CoA acyltransferase 2: ACAA2; acetyl-CoA acyltransferase: HADHB.
22) 3-Oxotetradecanoyl-CoA <=> (S)-3-Hydroxytetradecanoyl-CoA. (S)-3-Hydroxytetradecanoyl-CoA + NAD+ <=> 3-Oxotetradecanoyl-CoA + NADH (R04739, EC 1.1.1.211, 1.1.1.35). Catalysed by 3-hydroxyacyl-CoA dehydrogenase: HADH; enoyl-CoA hydratase / long-chain 3-hydroxyacyl-CoA dehydrogenase: HADHA.
23) (S)-3-Hydroxytetradecanoyl-CoA <=> trans-Tetradec-2-enoyl-CoA. (S)-3-Hydroxytetradecanoyl-CoA <=> trans-Tetradec-2-enoyl-CoA + H2O (R04740, EC 4.2.1.17). Catalysed by enoyl-CoA hydratase: ECHS1; enoyl-CoA hydratase / long-chain 3-hydroxyacyl-CoA dehydrogenase: HADHA.
24) trans-Tetradec-2-enoyl-CoA => Tetradecanoyl-CoA. Tetradecanoyl-CoA + NADP+ <=> trans-Tetradec-2-enoyl-CoA + NADPH + H+ (R03989, EC 1.3.1.38). Catalysed by mitochondrial enoyl-[acyl-carrier protein] reductase / trans-2-enoyl-CoA reductase: MECR.
25) Tetradecanoyl-CoA + Acetyl-CoA => 3-Oxopalmitoyl-CoA. Tetradecanoyl-CoA + Acetyl-CoA <=> CoA + 3-Oxopalmitoyl-CoA (R03991, EC 2.3.1.16). Catalysed by acetyl-CoA acyltransferase 2: ACAA2; acetyl-CoA acyltransferase: HADHB.
26) 3-Oxopalmitoyl-CoA <=> (S)-3-Hydroxyhexadecanoyl-CoA. (S)-3-Hydroxyhexadecanoyl-CoA + NAD+ <=> 3-Oxopalmitoyl-CoA + NADH + H+ (R04737, EC 1.1.1.211, 1.1.1.35). Catalysed by 3-hydroxyacyl-CoA dehydrogenase: HADH; enoyl-CoA hydratase / long-chain 3-hydroxyacyl-CoA dehydrogenase: HADHA.
27) (S)-3-Hydroxyhexadecanoyl-CoA <=> trans-Hexadec-2-enoyl-CoA. (S)-3-Hydroxyhexadecanoyl-CoA <=> trans-Hexadec-2-enoyl-CoA + H2O (R04738, EC 4.2.1.17). Catalysed by enoyl-CoA hydratase: ECHS1; enoyl-CoA hydratase / long-chain 3-hydroxyacyl-CoA dehydrogenase: HADHA.
28) trans-Hexadec-2-enoyl-CoA => Palmitoyl-CoA. Palmitoyl-CoA + NADP+ <=> trans-Hexadec-2-enoyl-CoA + NADPH + H+ (R01278, EC 1.3.1.38). Catalysed by mitochondrial enoyl-[acyl-carrier protein] reductase / trans-2-enoyl-CoA reductase: MECR.

Further reactions
  Palmitoyl-CoA => Hexadecanoic acid. Palmitoyl-CoA + H2O <=> CoA + Hexadecanoic acid (R01274, EC 3.1.2.2, 3.1.2.22). Catalysed by acyl-coenzyme A thioesterase 1/2/4: 120753633, 120753915, 120754674, 120754675; palmitoyl-protein thioesterase: PPT1 (120763064); acyl-coenzyme A thioesterase 7: ACOT7 (120762352).
  Malonyl-CoA + Very-long-chain acyl-CoA => Very-long-chain 3-oxoacyl-CoA. Very-long-chain acyl-CoA + Malonyl-CoA <=> Very-long-chain 3-oxoacyl-CoA + CO2 + CoA (R10825, EC 2.3.1.199). Catalysed by elongation of very long chain fatty acids protein 6: ELOVL6 (120753206), 120756213; elongation of very long chain fatty acids protein 2: ELOVL2 (120751963); elongation of very long chain fatty acids protein 5: ELOVL5 (120750739); elongation of very long chain fatty acids protein 1: ELOVL1 (120756570); elongation of very long chain fatty acids protein 4: ELOVL4 (120750927), 120752118; elongation of very long chain fatty acids protein 7: ELOVL7 (120765381).
  Very-long-chain 3-oxoacyl-CoA => Very-long-chain (3R)-3-hydroxyacyl-CoA. Very-long-chain (3R)-3-hydroxyacyl-CoA + NADP+ <=> Very-long-chain 3-oxoacyl-CoA + NADPH + H+ (R10826, EC 1.1.1.330). Catalysed by 17beta-estradiol 17-dehydrogenase / very-long-chain 3-oxoacyl-CoA reductase: HSD17B12 (120754401).
  Very-long-chain (3R)-3-hydroxyacyl-CoA => Very-long-chain trans-2,3-dehydroacyl-CoA. Very-long-chain (3R)-3-hydroxyacyl-CoA <=> Very-long-chain trans-2,3-dehydroacyl-CoA + H2O (R10827, EC 4.2.1.134). Catalysed by very-long-chain (3R)-3-hydroxyacyl-CoA dehydratase: HACD1 (120750930), HACD2 (120755072), HACD3 (120758603), HACD4 (120765024).
  Very-long-chain trans-2,3-dehydroacyl-CoA => Long-chain acyl-CoA. Very-long-chain acyl-CoA + NADP+ <=> Very-long-chain trans-2,3-dehydroacyl-CoA + NADPH + H+ (R10828, EC 1.3.1.93). Catalysed by very-long-chain enoyl-CoA reductase: TECR (120756279).
  Long-chain acyl-CoA => Long-chain fatty acid. Long-chain acyl-CoA + H2O <=> Long-chain fatty acid + CoA (R09450, EC 3.1.2.2). Catalysed by acyl-coenzyme A thioesterase 1/2/4: 120753633, 120753915, 120754674, 120754675; acyl-coenzyme A thioesterase 7: ACOT7; acyl-coenzyme A thioesterase MBLAC2: MBLAC2 (120765934).

Modules complete in this genome
  Fatty acid elongation in endoplasmic reticulum (M00415)
  Fatty acid elongation in mitochondria (M00085)
